# bisoprolol pharmacodynamics pathway

Organism: Heterocephalus glaber
Source: Rat Genome Database Pathway Ontology annotations
Evidence codes: ISO sequence orthology

The pathway of bisoprolol-target interaction and of the biochemical or physiological responses to drug. The drug is a selective antagonist of beta adrenergic type 1 receptor. Genetic variations can cause differences in the response of the organism to the drug.

Genes annotated directly: ISO from SMPDB (57):
- Kcne2 (potassium voltage-gated channel subfamily E regulatory subunit 2)
- Kcnj8 (potassium inwardly rectifying channel subfamily J member 8)
- Sntb1 (syntrophin beta 1)
- Kcnj2 (potassium inwardly rectifying channel subfamily J member 2)
- Abcc9 (ATP binding cassette subfamily C member 9)
- Kcna5 (potassium voltage-gated channel subfamily A member 5)
- Atp1b3 (ATPase Na+/K+ transporting subunit beta 3)
- Chrm2 (cholinergic receptor muscarinic 2)
- Kcnd3 (potassium voltage-gated channel subfamily D member 3)
- Dlg1 (discs large MAGUK scaffold protein 1)
- Sntb2 (syntrophin beta 2)
- Tnni1 (troponin I1, slow skeletal type)
- Cacna1h (calcium voltage-gated channel subunit alpha1 H)
- Tnnt3 (troponin T3, fast skeletal type)
- Pln (phospholamban)
- Itpr1 (inositol 1,4,5-trisphosphate receptor type 1)
- Abcc8 (ATP binding cassette subfamily C member 8)
- Fxyd2 (FXYD domain containing ion transport regulator 2)
- Tnni2 (troponin I2, fast skeletal type)
- Tnni3 (troponin I3, cardiac type)
- Kcnk1 (potassium two pore domain channel subfamily K member 1)
- Atp1a3 (ATPase Na+/K+ transporting subunit alpha 3)
- LOC101710111 (sodium channel protein type 5 subunit alpha)
- Mylk (myosin light chain kinase)
- Prkar1a (protein kinase cAMP-dependent type I regulatory subunit alpha)
- Atp1b1 (ATPase Na+/K+ transporting subunit beta 1)
- Kcnj3 (potassium inwardly rectifying channel subfamily J member 3)
- LOC101721060 (sodium/potassium-transporting ATPase subunit alpha-4)
- Agtr1 (angiotensin II receptor type 1)
- Prkaca (protein kinase cAMP-activated catalytic subunit alpha)
- Tpm2 (tropomyosin 2)
- Kcnq1 (potassium voltage-gated channel subfamily Q member 1)
- Tnnt2 (troponin T2, cardiac type)
- Cacnb1 (calcium voltage-gated channel auxiliary subunit beta 1)
- Hcn4 (hyperpolarization activated cyclic nucleotide gated potassium channel 4)
- Atp2a2 (ATPase sarcoplasmic/endoplasmic reticulum Ca2+ transporting 2)
- Atp1b2 (ATPase Na+/K+ transporting subunit beta 2)
- Cacna1c (calcium voltage-gated channel subunit alpha1 C)
- Adrb1 (adrenoceptor beta 1)
- Atp1b4 (ATPase Na+/K+ transporting family member beta 4)
- Tpm1 (tropomyosin 1)
- Kcnj5 (potassium inwardly rectifying channel subfamily J member 5)
- Kcnj4 (potassium inwardly rectifying channel subfamily J member 4)
- Plcb1 (phospholipase C beta 1)
- Ryr2 (ryanodine receptor 2)
- Cacna2d2 (calcium voltage-gated channel auxiliary subunit alpha2delta 2)
- Kcnip2 (potassium voltage-gated channel interacting protein 2)
- Snta1 (syntrophin alpha 1)
- Tnnt1 (troponin T1, slow skeletal type)
- Calm1 (calmodulin 1)
- Kcnh2 (potassium voltage-gated channel subfamily H member 2)
- Kcnj11 (potassium inwardly rectifying channel subfamily J member 11)
- Atp1a1 (ATPase Na+/K+ transporting subunit alpha 1)
- Kcne1 (potassium voltage-gated channel subfamily E regulatory subunit 1)
- Cacna1g (calcium voltage-gated channel subunit alpha1 G)
- Tnnc1 (troponin C1, slow skeletal and cardiac type)
- Slc8a1 (solute carrier family 8 member A1)

Identifier: PW:0002158
Parent terms: is a bisoprolol drug pathway
